N-acetylmuramate degradation in Spirosoma agri

Class: Amino-sugar metabolism. Proteins placed by automatic annotation (unreviewed entries).

Member: N-acetylmuramic acid 6-phosphate etherase (EC 4.2.1.126). Genes: murQ (GK091_16740, A0A6M0IJT0)
  N-acetyl-D-muramate 6-phosphate + H2O = N-acetyl-D-glucosamine 6-phosphate + (R)-lactate [RHEA:26410]
